jasmonoyl-L-isoleucine inactivation

Organism: Thellungiella parvula
Source: TparvulaCyc enzyme list, placed on PMN pathways by enzyme name (computationally predicted pathway/genome database)

Reactions in order:
1. (+)-7-epi-jasmonoyl-L-isoleucine + NADPH + dioxygen + H+ => (+)-7-epi-12-hydroxyjasmonoyl-L-isoleucine + NADP+ + H2O (EC 1.14.13; RXN-12421)
   enzyme: jasmonoyl-L-amino acid 12-hydroxylase, encoded by TP5G05930, TP5G13460, TP2G26530, TP3G00190
2. (+)-7-epi-12-hydroxyjasmonoyl-L-isoleucine + a reduced [NADPH-hemoprotein reductase] + dioxygen => (+)-7-epi-12-oxojasmonoyl-L-isoleucine + an oxidized [NADPH-hemoprotein reductase] + 2 H2O (RXN-18479)
   no enzyme is linked to this step in the database
3. (+)-7-epi-12-oxojasmonoyl-L-isoleucine + a reduced [NADPH-hemoprotein reductase] + dioxygen => (+)-7-epi-12-hydroxy-12-oxojasmonoyl-L-isoleucine + H2O + an oxidized [NADPH-hemoprotein reductase] + H+ (RXN-18480)
   no enzyme is linked to this step in the database
4. (+)-7-epi-12-hydroxyjasmonoyl-L-isoleucine + H2O => cis-tuberonic acid + L-isoleucine (EC 3.5.1.127; RXN-18481)
   enzyme: jasmonoyl-L-isoleucine hydrolase, encoded by TP1G33520, TP1G38410, TP6G16170
   follows step 1
5. UDP-α-D-glucose + cis-tuberonic acid => cis-tuberonic acid glucoside + UDP + H+ (EC 2.4.1.-; RXN-18482)
   no enzyme is linked to this step in the database
6. tuberonic acid + 3'-phosphoadenylyl-sulfate => adenosine 3',5'-bisphosphate + a 12-hydroxyjasmonate sulfate + H+ (EC 2.8.2; RXN-10451)
   enzyme: 12-hydroxyjasmonate sulfotransferase, encoded by TP6G35870
   follows step 4

Genes (8): TP5G05930, TP5G13460, TP2G26530, TP3G00190, TP1G33520, TP1G38410, TP6G16170, TP6G35870

Identifier: PWY-7859
Pathway class: Metabolite Inactivation
Linked pathways: (+)-7-epi-jasmonoyl-L-isoleucine -> jasmonoyl-amino acid conjugates biosynthesis I
Expected taxonomic range: Viridiplantae
Expected taxonomic range: Viridiplantae
References: PMID 27459369, 17995915, 21576464, 25210037, 24467969, 12637544

Summary (from the reference record of this pathway):
Jasmonates, including the conjugate jasmonoyl-L-isoleucine (JA-ILe), are an important class of compounds, related to jasmonic acid, found in many, if not all, plant species. These compounds may participate in a number of biological processes including resistance to herbivores and some pathogens, senescence, reproductive development, and protection against ozone [PMID 16807821, 17513307, 19025383]. The hormonal action of jasmonate is controlled by the precise balance between its biosynthesis and inactivation. One of the main inactivation pathways is the oxidation of jasmonoyl-L-isoleucine at the C-12 position. Three successive oxidation steps, catalyzed by cytochromes P450 CYP94B3 and CYP94C1, can convert the compound to (+)-7-epi-12-hydroxyjasmonoyl-L-isoleucine (12-OHJA), (+)-7-epi-12-oxojasmonoyl-L-isoleucine and (+)-7-epi-12-hydroxy-12-oxojasmonoyl-L-isoleucine [PMID 22215670, 26164240]. The biological role of 12-OHJA is ambiguous. It has been shown to induce tuber formation in potatoes. It appears not to effect root growth and germination in tomato [PMID 17995915], although it does prompt distinct sets of transcriptional changes in that plant [PMID 17995915]. 12OH-JA-Ile is less effective than JA-Ile in promoting COI1-JAZ interaction, although it still maintains some activity as a receptor ligand [PMID 21576464]. 12COOH-JA-Ile, on the other hand, is completely inactive in promoting COI1-JAZ interaction [PMID 25210037]. A branching point exists at the level of (+)-7-epi-12-hydroxyjasmonoyl-L-isoleucine due to the action of hydrolases encoded by the ILL4 and ILL6 genes, which liberate the isoleucyl group, generating cis-tuberonic acid, which so far appears to be inactive. cis-tuberonic acid is known to be sulfated into a 12-hydroxyjasmonate sulfate (12-OHJA) [PMID 17995915] and glucosylated into cis-tuberonic acid glucoside [PMID 24467969]. No biological activity has been attributed to the sulfated 12-OHJA derivative. Unlike methyl JA, a 12-hydroxyjasmonate sulfate does not inhibit germination or root elongation in tomato seedlings [PMID 17995915]. Its fate is also not clear, but it is not likely to be a hydrolyzable storage form of hydroxyjasmonate because the Arabidopsis genome is not predicted to encode sulfatases [PMID 12637544].
